Pyridoxine 5'-phosphate biosynthesis in Brumimicrobium glaciale

Class: Cofactor biosynthesis. Proteins placed by automatic annotation (unreviewed entries).

Sub-pathway: pyridoxine 5'-phosphate from D-erythrose 4-phosphate
Step 3 of 5: phosphoserine transaminase (EC 2.6.1.52). Genes: serC (ERX46_15825, A0A4Q4KK14)
  4-(phosphooxy)-L-threonine + 2-oxoglutarate = (R)-3-hydroxy-2-oxo-4-phosphooxybutanoate + L-glutamate [RHEA:16573]
  O-phospho-L-serine + 2-oxoglutarate = 3-phosphooxypyruvate + L-glutamate [RHEA:14329]
Step 5 of 5: pyridoxine 5'-phosphate synthase (EC 2.6.99.2). Genes: pdxJ (ERX46_07480, A0A4Q4KKE1)
  3-amino-2-oxopropyl phosphate + 1-deoxy-D-xylulose 5-phosphate = pyridoxine 5'-phosphate + phosphate + 2 H2O + H(+) [RHEA:15265]
